KEGG_LYSYL-TRNA_SYNTHETASE,_CLASS_II
Populus trichocarpa, PlantGSEA

lysyl-tRNA synthetase, class II

Genes (4):
Potri.003G221600, Potri.006G166000, Potri.018G090400, Potri.018G090600
